A KEGG organism pathway
Organism: Lupinus angustifolius (narrow-leaved blue lupine) (Eukaryotes > Plants > Eudicots > Pea family)
Genes are placed on KEGG's reference pathway by orthology. The organism may not use every step.

[Reactions]
Cinnamoyl-CoA => p-Coumaroyl-CoA. Cinnamoyl-CoA + [Reduced NADPH---hemoprotein reductase] + Oxygen <=> p-Coumaroyl-CoA + [Oxidized NADPH---hemoprotein reductase] + H2O (R08815, EC 1.14.14.91). Catalysed by trans-cinnamate 4-monooxygenase: 109339369, 109354385, 109330369.
p-Coumaroyl-CoA => 4-Coumaroylshikimate. p-Coumaroyl-CoA + Shikimate <=> CoA + 4-Coumaroylshikimate (R02416, EC 2.3.1.133). Catalysed by shikimate O-hydroxycinnamoyltransferase: 109355753, 109357170, 109353916, 109338515, 109325045, 109344144, 109343936.
4-Coumaroylshikimate => 5-O-Caffeoylshikimic acid. 4-Coumaroylshikimate + [Reduced NADPH---hemoprotein reductase] + Oxygen <=> 5-O-Caffeoylshikimic acid + [Oxidized NADPH---hemoprotein reductase] + H2O (R06582, EC 1.14.14.96). Catalysed by 5-O-(4-coumaroyl)-D-quinate 3'-monooxygenase: 109326958.
5-O-Caffeoylshikimic acid => Caffeoyl-CoA. 5-O-Caffeoylshikimic acid + CoA <=> Caffeoyl-CoA + Shikimate (R07433, EC 2.3.1.133). Catalysed by shikimate O-hydroxycinnamoyltransferase: 109355753, 109357170, 109353916, 109338515, 109325045, 109344144, 109343936.
Caffeoyl-CoA => Feruloyl-CoA. S-Adenosyl-L-methionine + Caffeoyl-CoA <=> S-Adenosyl-L-homocysteine + Feruloyl-CoA (R01942, EC 2.1.1.104). Catalysed by caffeoyl-CoA O-methyltransferase: 109349452, 109331005, 109330600, 109330469, 109330650, 109349590, 109350109.
p-Coumaroyl-CoA => p-Coumaroyl quinic acid. p-Coumaroyl-CoA + Quinate <=> CoA + p-Coumaroyl quinic acid (R07432, EC 2.3.1.133). Catalysed by shikimate O-hydroxycinnamoyltransferase: 109355753, 109357170, 109353916, 109338515, 109325045, 109344144, 109343936.
p-Coumaroyl quinic acid => Chlorogenate. p-Coumaroyl quinic acid + [Reduced NADPH---hemoprotein reductase] + Oxygen <=> Chlorogenate + [Oxidized NADPH---hemoprotein reductase] + H2O (R04342, EC 1.14.14.96). Catalysed by 5-O-(4-coumaroyl)-D-quinate 3'-monooxygenase: 109326958.
Chlorogenate => Caffeoyl-CoA. Caffeoyl-CoA + Quinate <=> CoA + Chlorogenate (R01945, EC 2.3.1.133). Catalysed by shikimate O-hydroxycinnamoyltransferase: 109355753, 109357170, 109353916, 109338515, 109325045, 109344144, 109343936.

Name of this pathway: Stilbenoid, diarylheptanoid and gingerol biosynthesis - Lupinus angustifolius (narrow-leaved blue lupine)
KEGG pathway lang00945
Class: Metabolism > Biosynthesis of other secondary metabolites
